A KEGG organism pathway
Organism: Curtobacterium pomorum (Prokaryotes > Bacteria > Actinomycetota > Curtobacterium)
Genes are placed on KEGG's reference pathway by orthology. The organism may not use every step.
Only part of this genome's gene assignments is listed here.

## Reactions
- Thiamin monophosphate => Thiamin diphosphate. ATP + Thiamin monophosphate <=> ADP + Thiamin diphosphate (R00617, EC 2.7.4.16). Catalysed by thiamine-monophosphate kinase: thiL (ACGH48_11980).

The pathway described above: Thiamine metabolism - Curtobacterium pomorum
KEGG pathway cpom00730
Class: Metabolism > Metabolism of cofactors and vitamins
